AT4G28140 targets
Arabidopsis thaliana, PlantRegMap

Family: ERF
Product: Integrase-type DNA-binding superfamily protein
Method: promoter scan with the factor's binding motif, no further support

Genes with the motif in their promoter (1244):
2-Cys Prx B, AAE18, AAP8, AAS, ABCB25, ABCE1, ABCE3, ABCG8, ABCI17, ACAT2, ACP5, ADS2, AER, AFR, AGC1.5, AGD1, AGF2, AGL26, AGL30, AGL52, AGO3, AGP17, ALPHA-VPE, AMT1;4, APG10,
APPR6, APTX, ARFC1, ARI10, ARI12, ARP6, ASA1, ASG3, ASN1, AT1G01250, AT1G01350, AT1G01448, AT1G02070, AT1G02180, AT1G02190, AT1G02405, AT1G02410, AT1G03180, AT1G03560, AT1G03570, AT1G03910, AT1G05280, AT1G05350, AT1G05562, AT1G06002,
AT1G06630, AT1G06640, AT1G06960, AT1G07025, AT1G07119, AT1G07820, AT1G07830, AT1G07990, AT1G08050, AT1G08750, AT1G09483, AT1G09520, AT1G10000, AT1G10300, AT1G11230, AT1G11630, AT1G11640, AT1G11710, AT1G11960, AT1G11970, AT1G11990, AT1G12180, AT1G12230, AT1G12440, AT1G13650,
AT1G13780, AT1G14680, AT1G15165, AT1G15175, AT1G15180, AT1G15410, AT1G15940, AT1G16210, AT1G16220, AT1G16650, AT1G16850, AT1G17520, AT1G17850, AT1G18485, AT1G19290, AT1G19460, AT1G19485, AT1G19620, AT1G19960, AT1G20270, AT1G20410, AT1G20420, AT1G20490, AT1G20750, AT1G20760,
AT1G21160, AT1G21320, AT1G21975, AT1G22010, AT1G22080, AT1G22882, AT1G23300, AT1G23440, AT1G23465, AT1G23950, AT1G24080, AT1G24090, AT1G24735, AT1G24996, AT1G25025, AT1G25097, AT1G25112, AT1G25300, AT1G26921, AT1G27008, AT1G27090, AT1G27480, AT1G27520, AT1G27880, AT1G27921,
AT1G28307, AT1G28685, AT1G29355, AT1G29680, AT1G30925, AT1G31258, AT1G31730, AT1G31760, AT1G31790, AT1G31840, AT1G31960, AT1G32225, AT1G32290, AT1G33080, AT1G33120, AT1G33840, AT1G34010, AT1G34110, AT1G34160, AT1G34220, AT1G34300, AT1G34315, AT1G35617, AT1G36050, AT1G36070,
AT1G36078, AT1G36095, AT1G36150, AT1G36280, AT1G38950, AT1G40087, AT1G43580, AT1G43860, AT1G44542, AT1G44990, AT1G45015, AT1G45165, AT1G47340, AT1G47497, AT1G47915, AT1G48200, AT1G48210, AT1G48230, AT1G48580, AT1G49245, AT1G49250, AT1G49380, AT1G49610, AT1G50350, AT1G50380,
AT1G51172, AT1G51380, AT1G52110, AT1G53080, AT1G53200, AT1G53260, AT1G53340, AT1G53780, AT1G53785, AT1G54260, AT1G54930, AT1G55000, AT1G55030, AT1G55090, AT1G55365, AT1G55535, AT1G55625, AT1G55800, AT1G55880, AT1G55890, AT1G55950, AT1G56085, AT1G56130, AT1G56140, AT1G58150,
AT1G59885, AT1G61020, AT1G61690, AT1G61700, AT1G62422, AT1G62780, AT1G63280, AT1G63390, AT1G63400, AT1G64235, AT1G64563, AT1G64583, AT1G65070, AT1G65950, AT1G66510, AT1G66630, AT1G66790, AT1G68280, AT1G68710, AT1G69300, AT1G70450, AT1G70581, AT1G71290, AT1G71420, AT1G71430,
AT1G71490, AT1G71865, AT1G72060, AT1G72130, AT1G73320, AT1G73380, AT1G73550, AT1G73560, AT1G73602, AT1G73710, AT1G73820, AT1G73860, AT1G73875, AT1G74290, AT1G74330, AT1G74390, AT1G74400, AT1G74800, AT1G75340, AT1G75370, AT1G76170, AT1G76590, AT1G76630, AT1G76728, AT1G76960,
AT1G77122, AT1G77200, AT1G77340, AT1G77350, AT1G77370, AT1G77540, AT1G77750, AT1G77780, AT1G77880, AT1G78265, AT1G78400, AT1G78840, AT1G78915, AT1G79075, AT1G79540, AT1G80060, AT1G80325, AT1G80470, AT1G80745, AT2G01008, AT2G01050, AT2G01422, AT2G01554, AT2G02061, AT2G02440,
AT2G03130, AT2G03610, AT2G03690, AT2G04340, AT2G05590, AT2G05645, AT2G05760, AT2G06000, AT2G06555, AT2G07213, AT2G07363, AT2G07521, AT2G09388, AT2G10550, AT2G10608, AT2G10920, AT2G10921, AT2G11462, AT2G11626, AT2G12190, AT2G12461, AT2G13463, AT2G13547, AT2G14288, AT2G14692,
AT2G14700, AT2G15320, AT2G15420, AT2G15450, AT2G15460, AT2G15470, AT2G16019, AT2G16020, AT2G16190, AT2G16340, AT2G16460, AT2G16490, AT2G17850, AT2G17930, AT2G17940, AT2G18190, AT2G18770, AT2G18900, AT2G19060, AT2G19850, AT2G20470, AT2G20784, AT2G21040, AT2G21780, AT2G22030,
AT2G22340, AT2G22460, AT2G23348, AT2G24280, AT2G24395, AT2G24780, AT2G25640, AT2G25800, AT2G26030, AT2G26135, AT2G26200, AT2G26210, AT2G26470, AT2G26810, AT2G27480, AT2G27505, AT2G27720, AT2G28050, AT2G29590, AT2G29620, AT2G29679, AT2G29780, AT2G29800, AT2G29830, AT2G29860,
AT2G30020, AT2G30560, AT2G30820, AT2G31725, AT2G32000, AT2G32130, AT2G32170, AT2G32179, AT2G32315, AT2G32320, AT2G32415, AT2G33175, AT2G33420, AT2G33847, AT2G35970, AT2G36240, AT2G36580, AT2G36895, AT2G37110, AT2G37150, AT2G37160, AT2G37680, AT2G37690, AT2G37730, AT2G37980,
AT2G38780, AT2G39260, AT2G39270, AT2G39415, AT2G40020, AT2G40085, AT2G40095, AT2G40450, AT2G40955, AT2G41190, AT2G41231, AT2G41780, AT2G41980, AT2G42150, AT2G42230, AT2G42240, AT2G42450, AT2G42650, AT2G42720, AT2G42920, AT2G44090, AT2G44410, AT2G44525, AT2G44700, AT2G44735,
AT2G44770, AT2G45290, AT2G45930, AT2G45940, AT2G45990, AT2G46662, AT2G47020, AT2G47115, AT2G47340, AT2G47360, AT2G47844, AT2G48121, AT3G01142, AT3G01340, AT3G01630, AT3G02080, AT3G02300, AT3G02480, AT3G02590, AT3G02630, AT3G02710, AT3G03980, AT3G04590, AT3G04600, AT3G04850,
AT3G04854, AT3G05450, AT3G05570, AT3G06340, AT3G07090, AT3G07350, AT3G07790, AT3G08505, AT3G08810, AT3G08820, AT3G09440, AT3G09505, AT3G09720, AT3G09730, AT3G09750, AT3G09890, AT3G09960, AT3G10060, AT3G10845, AT3G11450, AT3G11460, AT3G11825, AT3G12340, AT3G12430, AT3G12502,
AT3G12510, AT3G12835, AT3G12870, AT3G12880, AT3G13030, AT3G13180, AT3G13190, AT3G13275, AT3G13277, AT3G13280, AT3G13500, AT3G13800, AT3G13880, AT3G14120, AT3G14395, AT3G14480, AT3G14740, AT3G15110, AT3G15351, AT3G15356, AT3G15780, AT3G16580, AT3G17430, AT3G17640, AT3G17710,
AT3G18210, AT3G18230, AT3G18815, AT3G19740, AT3G19940, AT3G20430, AT3G20710, AT3G21295, AT3G21330, AT3G21805, AT3G22080, AT3G23660, AT3G23940, AT3G23970, AT3G24200, AT3G24506, AT3G25210, AT3G25430, AT3G25460, AT3G25470, AT3G25660, AT3G25805, AT3G26147, AT3G26480, AT3G26920,
AT3G27329, AT3G27600, AT3G27770, AT3G28193, AT3G28480, AT3G28899, AT3G29130, AT3G29644, AT3G30200, AT3G30220, AT3G30456, AT3G31910, AT3G32920, AT3G32930, AT3G42130, AT3G42150, AT3G42310, AT3G43150, AT3G43280, AT3G43290, AT3G43574, AT3G43583, AT3G44140, AT3G44400, AT3G44430,
AT3G44798, AT3G44840, AT3G44950, AT3G46070, AT3G46080, AT3G46360, AT3G47341, AT3G47380, AT3G47630, AT3G47830, AT3G47910, AT3G48800, AT3G48810, AT3G48880, AT3G49990, AT3G50140, AT3G50180, AT3G50190, AT3G50250, AT3G50420, AT3G50540, AT3G50650, AT3G50674, AT3G50685, AT3G51180,
AT3G51265, AT3G51270, AT3G51500, AT3G51560, AT3G51570, AT3G51580, AT3G52830, AT3G52900, AT3G53870, AT3G54363, AT3G54366, AT3G56160, AT3G56270, AT3G56670, AT3G56880, AT3G58130, AT3G58660, AT3G59350, AT3G59640, AT3G60270, AT3G60300, AT3G60960, AT3G61100, AT3G61105, AT3G61260,
AT3G61540, AT3G62200, AT3G62710, AT3G63380, AT4G01023, AT4G01200, AT4G01328, AT4G01330, AT4G01925, AT4G02200, AT4G02310, AT4G02725, AT4G02940, AT4G03405, AT4G03565, AT4G03620, AT4G03630, AT4G03830, AT4G04221, AT4G04223, AT4G04402, AT4G05095, AT4G05460, AT4G05490, AT4G06583,
AT4G07380, AT4G07786, AT4G08878, AT4G09012, AT4G09580, AT4G09810, AT4G10596, AT4G10845, AT4G11040, AT4G11393, AT4G11800, AT4G12170, AT4G12280, AT4G12382, AT4G12510, AT4G12540, AT4G12820, AT4G12950, AT4G13110, AT4G13992, AT4G14270, AT4G14530, AT4G14820, AT4G15096, AT4G15730,
AT4G16940, AT4G17420, AT4G17483, AT4G17910, AT4G18230, AT4G18300, AT4G18460, AT4G18465, AT4G18520, AT4G18530, AT4G19130, AT4G19270, AT4G19380, AT4G19620, AT4G19980, AT4G19985, AT4G20030, AT4G20210, AT4G20220, AT4G20760, AT4G21300, AT4G21820, AT4G22120, AT4G22510, AT4G22650,
AT4G22760, AT4G23500, AT4G24070, AT4G24440, AT4G25290, AT4G25300, AT4G25386, AT4G25390, AT4G25710, AT4G25719, AT4G26120, AT4G26380, AT4G26385, AT4G26390, AT4G26680, AT4G27050, AT4G27620, AT4G28405, AT4G29410, AT4G29415, AT4G29548, AT4G29550, AT4G29850, AT4G30310, AT4G31150,
AT4G31250, AT4G31290, AT4G31460, AT4G32350, AT4G33170, AT4G33500, AT4G33666, AT4G34090, AT4G34215, AT4G34450, AT4G35295, AT4G35380, AT4G35985, AT4G36550, AT4G38225, AT4G38545, AT4G38550, AT4G38552, AT4G38660, AT4G39060, AT4G39550, AT4G39580, AT4G39590, AT4G39600, AT4G39753,
AT4G40065, AT5G01010, AT5G01070, AT5G01280, AT5G01910, AT5G02220, AT5G02340, AT5G02480, AT5G02570, AT5G02950, AT5G02980, AT5G03100, AT5G03350, AT5G03400, AT5G03810, AT5G03890, AT5G04047, AT5G04050, AT5G04350, AT5G04710, AT5G05090, AT5G05120, AT5G05420, AT5G05710, AT5G06010,
AT5G06280, AT5G06330, AT5G06890, AT5G07570, AT5G07650, AT5G08420, AT5G09210, AT5G09445, AT5G09540, AT5G10700, AT5G10880, AT5G11230, AT5G12270, AT5G13560, AT5G14035, AT5G14990, AT5G15040, AT5G15175, AT5G15220, AT5G15280, AT5G16380, AT5G16980, AT5G17000, AT5G17080, AT5G17847,
AT5G17900, AT5G18330, AT5G18740, AT5G18790, AT5G18800, AT5G18920, AT5G19050, AT5G19110, AT5G19540, AT5G20740, AT5G22170, AT5G22390, AT5G22680, AT5G22690, AT5G22700, AT5G22730, AT5G22870, AT5G23411, AT5G23520, AT5G23535, AT5G23700, AT5G24990, AT5G25230, AT5G25400, AT5G25550,
AT5G25750, AT5G25757, AT5G26731, AT5G27330, AT5G27460, AT5G27470, AT5G27650, AT5G27730, AT5G28262, AT5G28750, AT5G35160, AT5G35230, AT5G35290, AT5G35300, AT5G35660, AT5G35830, AT5G35890, AT5G36690, AT5G36780, AT5G36900, AT5G37750, AT5G38212, AT5G38520, AT5G38890, AT5G38990,
AT5G39370, AT5G39410, AT5G40460, AT5G40510, AT5G40520, AT5G40530, AT5G40540, AT5G40620, AT5G41170, AT5G41265, AT5G41270, AT5G41450, AT5G41670, AT5G41800, AT5G41860, AT5G42320, AT5G42635, AT5G43100, AT5G43245, AT5G43403, AT5G43410, AT5G43540, AT5G44010, AT5G44585, AT5G44900,
AT5G45060, AT5G45200, AT5G45490, AT5G45620, AT5G45740, AT5G45790, AT5G46140, AT5G46874, AT5G47590, AT5G47930, AT5G48040, AT5G48200, AT5G48240, AT5G48530, AT5G48710, AT5G48980, AT5G49040, AT5G49152, AT5G50360, AT5G51490, AT5G51500, AT5G51740, AT5G52070, AT5G52380, AT5G52530,
AT5G52930, AT5G53700, AT5G53910, AT5G54000, AT5G55508, AT5G55680, AT5G55855, AT5G57567, AT5G57830, AT5G58000, AT5G58575, AT5G59530, AT5G59940, AT5G60000, AT5G60030, AT5G60710, AT5G60730, AT5G61490, AT5G61620, AT5G61997, AT5G62330, AT5G62370, AT5G62950, AT5G63290, AT5G63300,
AT5G63350, AT5G63370, AT5G63380, AT5G63440, AT5G63480, AT5G63700, AT5G63820, AT5G64170, AT5G64180, AT5G64430, AT5G65120, AT5G65340, AT5G65575, AT5G65609, AT5G65610, AT5G65615, AT5G66240, AT5G66430, AT5G66540, AT5G67245, ATARD2, ATCG00930, ATCG00960, ATCG01170, ATCG01200,
ATI1, ATK1, ATKRS-1, ATL43, ATL63, ATMRK1, ATPUP13, ATRPAC42, ATS, ATTRX4, AtVEX1, ATX1, AUG2, AXS2, BARD1, BBX13, BGLU43, BIN4, BPC3, BPM4, BRU6, BTI3, bZIP43, CBL10, CDC48C,
CDF1, CDKB1;2, CER9, CGL1, ChlAKR, CHR8, CHX25, CHX9, CINV1, CIPK17, CIPK4, CIPK7, ckl4, CKS, CLE14, CLE16, CM2, CNGC10, CNGC16, CNGC6, CNGC9, CNX3, COP8, COX17, CPK34,
CPSF73-I, CRF8, CRSH, CRY2, CW7, CXE13, CYP71A19, CYP71B10, CYP71B36, CYP86A4, CYP89A6, CYP97A3, CYP98A9, DBR1, DEG15, DER2.1, DIM1A, DMS11, DOF4.3, DOF4.5, DRM2, DUO3, EDA11, eIFiso4G2, EIP9,
ELF4-L1, ELF5A-1, emb1513, emb2204, EMB2421, emb2444, EMB2762, EMB2765, EMB2788, EMB93, ENODL16, ERF10, ET2, EX2, EXO70B2, EXO70D2, EXO84B, EXP3, FACE2, FBA4, FC2, FCLY, FDM3, FER3, FIS1B,
FLA16, FOP1, FRI, FRS1, G6PD5, GA3OX4, GC5, GCH, GDI1, GDPD5, GEM, GEX2, GFA2, GH3.4, GH9B18, GID1B, GIK, GLIP6, GLT1, GOA, GolS2, GPT2, GRP23, GS1, GSL05,
GSL1, GSTF10, GSTU13, GUS2, HA5, HAM1, HDA08, HDA15, HDG10, HEMC, HMGB5, HOG1, HPL1, HPR3, HSP93-III, HUA2, HVA22K, HY5, IPT6, KMS2, LARP1b, LCD1, LEA4-5, LLG1, LON1,
LRB1, LRP1, LRX3, LSF1, LST8-1, MAA3, MAP1D, MAPKKK15, MAPKKK17, MCM9, MED9, MEE12, MEE48, MEE50, MEI1, MEKK1, MGT4, MHX, MIR156h, MIR404, MIR406, MIR420, MIR777, MIR845a, MIR849,
MIR856, MKK10, MLO3, mtHsc70-1, MTP11, MYB3R-5, NAC004, NAC064, NAC082, NATA1, NDB2, NDF5, NdhN, NF-YB3, NF-YC6, NF-YC7, NHL8, NIG1, NIMIN-2, NMD3, NMNAT, NOGC1, NP2, NP3, NRAMP1,
NRAMP2, NRPA1, NTMC2T5.1, NUDX19, OEP7, OFP9, OMR1, OMTF3, OPT4, ORP2B, OS9, OTLD1, OTP43, OZS1, p24beta2, PAB4, PAKRP1, PAP21, PAP23, pde191, PDE320, PDF1.3, PES2, PEX4, PGP10,
PGSIP2, PGY2, PH1, PHR1, PI-4KBETA2, PLDBETA2, PMSR1, PP2-A1, PP2-A7, PPK1, PPR40, PQL3, PRA1.B6, PRA1.E, PRA7, PRMT11, PRMT4A, PRP1, PRT1, PTB1, PUB18, PUB39, PUM13, PUM14, PYL7,
RA-5, RAB1C, RAE1, RAN3, RBL, RBP45B, RCY1, RECQ4A, REN1, REV3, RFNR2, RH1, RHB1A, RHL2, RHS13, RKP, RLP16, RLP38, RLP55, RMA3, RPA1A, RPA70C, RPF2, RPL16B, RPL23AA,
RPL4, RPSAb, RS27A, RUS4, SAR3, SBT3.5, SCAMP2, SDN2, SDN3, SELT, SERAT1;1, SEX4, SIRB, smB, SNX2b, SOS4, SPH1, SPHK2, SPL10, SPL2, SPR1, SPX4, SS4, STN8, STRS1,
SUA, SUC6, SUT4, SWAP70, SYP42, TAFII21, TAP46, TBL1, TDP1, TET12, TET4, TFIIB, THO5, TIF3B1, TIM13, TMT3, TOP3A, TPI, TSB2, TSC10B, TSPO, TTG1, TTN5, TTR1, U6-29,
UBC32, UBP24, UCC3, UCNL, UDG4, UGT71B6, UGT71C3, UMAMIT40, VCR, VIM1, WAKL5, WDR55, WPP1, WPP3, WRKY59, XRN2, YLS8, ZCW7, ZIP6
